Pathway: Thiamine metabolism - Mesorhizobium jarvisii
KEGG pathway mjr00730
Organism: Mesorhizobium jarvisii (Prokaryotes > Bacteria > Alphaproteobacteria > Mesorhizobium)
The steps and any description are KEGG's general ones. This genome's genes are matched to them by orthology.
Class: Metabolism > Metabolism of cofactors and vitamins

[Thiamine biosynthesis, prokaryotes, AIR (+ DXP/glycine) => TMP/TPP (module M00895, partly present)]
1. Sulfur-carrier protein => Adenylyl-[sulfur-carrier protein]. Reaction R07459. No gene is listed for this step.
2. Adenylyl-[sulfur-carrier protein] => Thiocarboxy-[sulfur-carrier protein]. Reaction R07461. No gene is listed for this step.
3. New starting compound: Glycine => Iminoglycine. Glycine + Oxygen <=> Iminoglycine + Hydrogen peroxide (R07463, EC 1.4.3.19). Catalysed by glycine oxidase: thiO (EB229_33770).
4. 1-Deoxy-D-xylulose 5-phosphate + Iminoglycine + Thiocarboxy-[sulfur-carrier protein] => 2-[(2R,5Z)-2-Carboxy-4-methylthiazol-5(2H)-ylidene]ethyl phosphate. 1-Deoxy-D-xylulose 5-phosphate + Iminoglycine + Thiocarboxy-[sulfur-carrier protein] <=> 2-[(2R,5Z)-2-Carboxy-4-methylthiazol-5(2H)-ylidene]ethyl phosphate + Sulfur-carrier protein + 2 H2O (R10247, EC 2.8.1.10). Catalysed by thiazole synthase: EB229_33780.
5. 2-[(2R,5Z)-2-Carboxy-4-methylthiazol-5(2H)-ylidene]ethyl phosphate => 2-(2-Carboxy-4-methylthiazol-5-yl)ethyl phosphate. Reaction R09977. No gene is listed for this step.
6. New starting compound: Aminoimidazole ribotide => 4-Amino-2-methyl-5-(phosphooxymethyl)pyrimidine. Aminoimidazole ribotide + S-Adenosyl-L-methionine <=> 4-Amino-2-methyl-5-(phosphooxymethyl)pyrimidine + 5'-Deoxyadenosine + L-Methionine + Formate + CO (R03472, EC 4.1.99.17). Catalysed by phosphomethylpyrimidine synthase: thiC (EB229_33765).
7. 4-Amino-2-methyl-5-(phosphooxymethyl)pyrimidine => 4-Amino-5-hydroxymethyl-2-methylpyrimidine diphosphate. ATP + 4-Amino-2-methyl-5-(phosphooxymethyl)pyrimidine <=> ADP + 4-Amino-5-hydroxymethyl-2-methylpyrimidine diphosphate (R04509, EC 2.7.4.7). Catalysed by hydroxymethylpyrimidine/phosphomethylpyrimidine kinase: EB229_33790.
8. 4-Amino-5-hydroxymethyl-2-methylpyrimidine diphosphate + 2-(2-Carboxy-4-methylthiazol-5-yl)ethyl phosphate => Thiamin monophosphate. 4-Amino-5-hydroxymethyl-2-methylpyrimidine diphosphate + 2-(2-Carboxy-4-methylthiazol-5-yl)ethyl phosphate <=> Thiamin monophosphate + Diphosphate + CO2 (R10712, EC 2.5.1.3). Catalysed by thiamine-phosphate pyrophosphorylase: EB229_06520, EB229_33785.
9. Thiamin monophosphate => Thiamin diphosphate. Reaction R00617. No gene is listed for this step.

[Thiamine salvage pathway, HMP/HET => TMP (module M00899, partly present)]
1. 5-(2-Hydroxyethyl)-4-methylthiazole => 4-Methyl-5-(2-phosphooxyethyl)thiazole. Reaction R04448. No gene is listed for this step.
2. New starting compound: 4-Amino-5-hydroxymethyl-2-methylpyrimidine => 4-Amino-2-methyl-5-(phosphooxymethyl)pyrimidine. ATP + 4-Amino-5-hydroxymethyl-2-methylpyrimidine <=> ADP + 4-Amino-2-methyl-5-(phosphooxymethyl)pyrimidine (R03471, EC 2.7.1.49). Catalysed by hydroxymethylpyrimidine/phosphomethylpyrimidine kinase: EB229_33790.
3. 4-Amino-2-methyl-5-(phosphooxymethyl)pyrimidine => 4-Amino-5-hydroxymethyl-2-methylpyrimidine diphosphate. Reaction R04509 (EB229_33790), as in step 7 of module M00895.
4. 4-Amino-5-hydroxymethyl-2-methylpyrimidine diphosphate + 4-Methyl-5-(2-phosphooxyethyl)thiazole => Thiamin monophosphate. 4-Amino-5-hydroxymethyl-2-methylpyrimidine diphosphate + 4-Methyl-5-(2-phosphooxyethyl)thiazole <=> Diphosphate + Thiamin monophosphate (R03223, EC 2.5.1.3). Catalysed by thiamine-phosphate pyrophosphorylase: EB229_06520, EB229_33785.

[Further reactions]
  Thiamin monophosphate => Thiamine. Thiamin monophosphate + H2O <=> Thiamine + Orthophosphate (R02135, EC 3.1.3.100). Catalysed by ribosome biogenesis GTPase / thiamine phosphate phosphatase: rsgA (EB229_17440).
  Thiamine => Thiamin diphosphate. ATP + Thiamine <=> AMP + Thiamin diphosphate (R00619, EC 2.7.6.2). Catalysed by thiamine pyrophosphokinase: EB229_06715.
  Thiamin diphosphate => Thiamin monophosphate. Thiamin diphosphate + H2O <=> Thiamin monophosphate + Orthophosphate (R00615, EC 3.6.1.-). Catalysed by ribosome biogenesis GTPase / thiamine phosphate phosphatase: rsgA.
  Thiamin diphosphate => Thiamin triphosphate. Thiamin diphosphate + ADP <=> Thiamin triphosphate + AMP (R11319, EC 2.7.4.3). Catalysed by adenylate kinase: EB229_23595.
  D-Glyceraldehyde 3-phosphate + Pyruvate => 1-Deoxy-D-xylulose 5-phosphate. Pyruvate + D-Glyceraldehyde 3-phosphate <=> 1-Deoxy-D-xylulose 5-phosphate + CO2 (R05636, EC 2.2.1.7). Catalysed by 1-deoxy-D-xylulose-5-phosphate synthase: EB229_28785.
  [Enzyme]-cysteine + L-Cysteine => [Enzyme]-S-sulfanylcysteine. [Enzyme]-cysteine + L-Cysteine <=> [Enzyme]-S-sulfanylcysteine + L-Alanine (R07460, EC 2.8.1.7). Catalysed by cysteine desulfurase: EB229_24805, nifS (EB229_33355).
